One subsystem of SRR22360831_bin.6 (ParkinsonLab/Chicken_microbiome), a genome-scale metabolic model of Candidatus Gallimonas intestinigallinarum: 5 reactions and 3 genes.

reaction | equation | compartment | EC | gene rule | PMID
ATP:UMP phosphotransferase | H+ + ATP + UMP <-> ADP + UDP | cytosol | 2.7.4.22, 2.7.4.14, 2.7.4.5 | k141_30160_2900_3592 | -
ATP:CMP phosphotransferase | H+ + ATP + CMP -> ADP + CDP | cytosol | 2.7.4.22, 2.7.4.14, 2.7.4.5 | k141_30160_2900_3592 or k141_56531_2717_3382 | -
UTP:ammonia ligase(ADP-forming) | ATP + NH3 + UTP -> 2 H+ + ADP + Phosphate + CTP | cytosol | 6.3.4.2 | k141_5091_2567_1134 | -
UTP:L-glutamine amido-ligase (ADP-forming) | H2O + ATP + L-Glutamine + UTP -> 2 H+ + ADP + Phosphate + L-Glutamate + CTP | cytosol | 6.3.4.2 | k141_5091_2567_1134 | -
ATP:dCMP phosphotransferase | H+ + ATP + dCMP <-> ADP + dCDP | cytosol | 2.7.4.22, 2.7.4.14, 2.7.4.5 | k141_30160_2900_3592 or k141_56531_2717_3382 | -

Genes: k141_30160_2900_3592, k141_56531_2717_3382, k141_5091_2567_1134

Subsystem: UTP and CTP de novo biosynthesis